MapMan bin: RNA processing > ribonuclease activities > RNA-dependent RNase P complex > component RPP38/POP3
Species: Carpinus fangiana
Database: MapMan bin assignment (PLAZA 5.0)
Identifier: 16.6.3.3
Parent bin: RNA processing > ribonuclease activities > RNA-dependent RNase P complex

Genes assigned to this bin (1):
- Cfa004914
